Glycolysis in Kaistella haifensis DSM 19056

Class: Carbohydrate degradation. Proteins placed by automatic annotation (unreviewed entries).

Sub-pathway: D-glyceraldehyde 3-phosphate and glycerone phosphate from D-glucose
Step 2 of 4: glucose-6-phosphate isomerase (EC 5.3.1.9). Genes: pgi (AP75_07665, A0A246B9G4)
  alpha-D-glucose 6-phosphate = beta-D-fructose 6-phosphate [RHEA:11816]
Step 3 of 4: 6-phosphofructokinase (EC 2.7.1.11). Genes: pfkA (AP75_03435, A0A246BB85)
  beta-D-fructose 6-phosphate + ATP = beta-D-fructose 1,6-bisphosphate + ADP + H(+) [RHEA:16109]
Step 4 of 4: fructose-bisphosphate aldolase (EC 4.1.2.13). Genes: AP75_03210 (A0A246BB32)
  beta-D-fructose 1,6-bisphosphate = D-glyceraldehyde 3-phosphate + dihydroxyacetone phosphate [RHEA:14729]

Sub-pathway: D-glyceraldehyde 3-phosphate from glycerone phosphate
Step 1 of 1: triose-phosphate isomerase (EC 5.3.1.1). Genes: tpiA (AP75_11850, A0A246B7J3)
  D-glyceraldehyde 3-phosphate = dihydroxyacetone phosphate [RHEA:18585]

Sub-pathway: pyruvate from D-glyceraldehyde 3-phosphate
Step 2 of 5: phosphoglycerate kinase (EC 2.7.2.3). Genes: pgk (AP75_12955, A0A246B6X8)
  (2R)-3-phosphoglycerate + ATP = (2R)-3-phospho-glyceroyl phosphate + ADP [RHEA:14801]
Step 3 of 5: phosphoglycerate mutase (2,3-diphosphoglycerate-dependent) (EC 5.4.2.11); phosphoglycerate mutase (2,3-diphosphoglycerate-independent) (EC 5.4.2.12). Genes: gpmI (AP75_03870, A0A246BBP4)
  (2R)-2-phosphoglycerate = (2R)-3-phosphoglycerate [RHEA:15901]
Step 4 of 5: phosphopyruvate hydratase (EC 4.2.1.11). Genes: eno (AP75_00810, A0A246BCY3)
  (2R)-2-phosphoglycerate = phosphoenolpyruvate + H2O [RHEA:10164]
Step 5 of 5: pyruvate kinase (EC 2.7.1.40). Genes: AP75_09540 (A0A246B9G8)
  pyruvate + ATP = phosphoenolpyruvate + ADP + H(+) [RHEA:18157]
